# Phenylalanine metabolism - Psychrobacter sp. DAB_AL43B
KEGG pathway psyc00360
Organism: Psychrobacter sp. DAB_AL43B (Prokaryotes > Bacteria > other Gammaproteobacteria > Psychrobacter)
The steps and any description are KEGG's general ones. This genome's genes are matched to them by orthology.
Class: Metabolism > Amino acid metabolism

Reactions:
- 2-(1,2-Epoxy-1,2-dihydrophenyl)acetyl-CoA <=> 2-Oxepin-2(3H)-ylideneacetyl-CoA (R09837, EC 5.3.3.18). Catalysed by 2-(1,2-epoxy-1,2-dihydrophenyl)acetyl-CoA isomerase: paaG (DABAL43B_0908).
- 3-Oxo-5,6-dehydrosuberyl-CoA => 5-Carboxy-2-pentenoyl-CoA. 3-Oxo-5,6-dehydrosuberyl-CoA + CoA <=> 5-Carboxy-2-pentenoyl-CoA + Acetyl-CoA (R09839, EC 2.3.1.223). Catalysed by 2-(1,2-epoxy-1,2-dihydrophenyl)acetyl-CoA isomerase: paaG.
- Phenylpyruvate <=> L-Phenylalanine. L-Phenylalanine + 2-Oxoglutarate <=> Phenylpyruvate + L-Glutamate (R00694, EC 2.6.1.57, 2.6.1.9). Catalysed by histidinol-phosphate aminotransferase: hisC1 (DABAL43B_1619), hisC3 (DABAL43B_2498); aromatic-amino-acid transaminase: tyrB (DABAL43B_1840).
- D-Phenylalanine => Phenylpyruvate. D-Phenylalanine + H2O + Quinone <=> Phenylpyruvate + Ammonia + Hydroquinone (R01374, EC 1.4.5.1). Catalysed by D-amino-acid dehydrogenase: dadA (DABAL43B_0192).
- Phenylpyruvate => 2-Hydroxyphenylacetate. Phenylpyruvate + Oxygen <=> 2-Hydroxyphenylacetate + CO2 (R01372, EC 1.13.11.27). Catalysed by 4-hydroxyphenylpyruvate dioxygenase: hppD (DABAL43B_1838).
- 2-Phenylacetamide => Phenylacetic acid. 2-Phenylacetamide + H2O <=> Phenylacetic acid + Ammonia (R02540, EC 3.5.1.4). Catalysed by amidase: nylA (DABAL43B_0498).
- Phenethylamine <=> Phenylacetaldehyde. Phenethylamine + Oxygen + H2O <=> Phenylacetaldehyde + Ammonia + Hydrogen peroxide (R02613, EC 1.4.3.4). Catalysed by monoamine oxidase: DABAL43B_1538, DABAL43B_1710.
- L-Phenylalanine => L-Tyrosine. Tetrahydrobiopterin + L-Phenylalanine + Oxygen <=> Dihydrobiopterin + L-Tyrosine + H2O (R01795, EC 1.14.16.1). Catalysed by phenylalanine-4-hydroxylase: phhA (DABAL43B_1837).
